Organism: Ricinus communis
Source: CastorbeanCyc enzyme list, placed on PMN pathways by enzyme name (computationally predicted pathway/genome database)

Reactions in order:
1. 5-phospho-α-D-ribose 1-diphosphate + uracil => diphosphate + UMP (EC 2.4.2.9)
   enzyme: uracil phosphoribosyltransferase, encoded by 29917.T000097, 29973.T000013, 30154.T000034, 30190.T000185, 31358.T000002

Genes (5): 29917.T000097, 29973.T000013, 30154.T000034, 30190.T000185, 31358.T000002

The pathway described above is: pyrimidine nucleobases salvage I

Identifier: PWY-7183
Synonyms: uracil salvage
Pathway class: Pyrimidine Nucleotide Salvage
Part of: superpathway of pyrimidine ribonucleosides salvage; superpathway of pyrimidine nucleobases salvage
Linked pathways: UMP -> UTP and CTP de novo biosynthesis
Evidence in the reference record: experimental

Summary (from the reference record of this pathway):
General Background The essential ribonucleoside triphosphates (UTP and CTP) can be synthesized either de novo (see superpathway of pyrimidine ribonucleotides de novo biosynthesis) or by utilizing free pyrimidine bases (uracil and cytosine) or their nucleosides (uridine and cytidine) by importing them from the environment. Both free bases and nucleosides can be imported into the cell by specialized transporters [PMID 8982282, 22616996, 22857534]. On the other hand, nucleotides (which are phosphorylated) can not be imported due to their negative charge, and thus can not be salvaged from the environment. Salvage is very important for many types of organisms and cells. Studies with the plant Arabidopsis thaliana showed that uracil salvage is necessary for early development [PMID 19563437] and that uridine salvage plays a crucial role in photoassimilate allocation and partioning [PMID 21828290]. The inability to salvage uracil caused a light-dependent dramatic pale-green to albino phenotype, dwarfism and the inability to produce viable progeny in loss-of-function mutants [PMID 19563437]. In mammals it is generally accepted that only the liver and kidney maintain de novo pyrimidine and purine synthesis, and supply other tissues and organs, including the brain, with pyrimidine nucleosides (mainly uridine) and purine nucleosides and bases for nucleotide synthesis [PMID 11782482, 15772079, 16769123]. Any of the pyrimidine bases and pyrimidine nucleosides can in theory serve as a total source of pyrimidine for ribonucleoside triphosphates biosynthesis (and subsequently for deoxyribonucleoside triphosphates synthesis). It is well documented that yeast prefer to salvage nucleobases, while animals prefer the salvage of nucleosides. About This Pathway The key enzyme in the salvage of the pyrimidine nucleobase uracil is uracil phosphoribosyltransferase (UPRT) (EC 2.4.2.9), which transfers a phosphoribosyl group from 5-phospho-α-D-ribose 1-diphosphate (PRPP) to uracil, generating UMP in a single step. The enzyme is found in archaea, bacteria, lower eukaryotes and plants [PMID 16660311, 216696, 2189783, 8856065, 11773618, 14658380]. This pathway was shown to be the major route for uracil salvage in potato tubers [PMID 12244448]. Mammals lack the enzyme, and thereby are unable to perform the one-step salvage of uracil [PMID 15685165] and are limited to recycling pyrimidine nucleosides via uridine kinases (see pyrimidine ribonucleosides salvage I). Some archaea, bacteria and lower eukaryotes that possess the enzyme cytosine deaminase (EC 3.5.4.1) are also able to salvage exogenously supplied cytosine by converting it to uracil (see pyrimidine nucleobases salvage II).
